One subsystem of Path2Models BMID000000141541, a genome-scale metabolic model of Drosophila willistoni: 21 reactions and 54 genes.
The model assigns no subsystems; reactions are grouped by the KEGG pathway of their KEGG reaction, so a group may be only a fragment of its pathway. Arrows are two-way because the pipeline did not curate directions.

- H(+) + 6-O-phosphono-D-glucono-1,5-lactone + NADPH <-> NADP(+) + beta-D-glucose 6-phosphate(2-) in the intracellular. D-glucose-6-phosphate:NADP+ 1-oxidoreductase (EC 1.1.1.49), encoded by LOC6645493 [Dwil_GK12143] or Zw [Dwil_GK20019].
- CO(2) + D-ribulose 5-phosphate(2-) + NADPH <-> 6-phosphonatooxy-D-gluconate + NADP(+) in the intracellular. 6-phospho-D-gluconate:NADP+ 2-oxidoreductase (decarboxylating) (EC 1.1.1.-, 1.1.1.44), encoded by Pgd [Dwil_GK10231].
- CO(2) + 2-oxoglutarate + NADPH <-> NADP(+) + isocitrate(3-) in the intracellular. Isocitrate:NADP+ oxidoreductase (decarboxylating) (EC 1.1.1.42), encoded by Idh [Dwil_GK18037] or Idh3g [Dwil_GK12856] or Idh3b [Dwil_GK13007] or LOC6639889 [Dwil_GK19462] or Idh3a [Dwil_GK25509].
- H(+) + trypanothione disulfide(1+) + NADPH <-> trypanothione(1+) + NADP(+) in the intracellular. trypanathione:NADP+ oxidoreductase (EC 1.8.1.12), encoded by RnrS [Dwil_GK22247] or RnrL [Dwil_GK23355].
- H2O + 2'-deoxyribonucleoside diphosphate + trypanothione disulfide(1+) <-> trypanothione(1+) + ribonucleoside diphosphate in the intracellular. 2'-deoxyribonucleoside-diphosphate:trypanothione-disulfide 2'-oxidoreductase (EC 1.17.4.1), encoded by RnrS [Dwil_GK22247] or RnrL [Dwil_GK23355].
- H2O + trypanothione disulfide(1+) + a primary alcohol <-> trypanothione(1+) + alkyl hydroperoxide in the intracellular. trypanothione:hydroperoxide oxidoreductase (EC 1.11.1.15), encoded by RnrS [Dwil_GK22247] or RnrL [Dwil_GK23355].
- H2O + 2'-deoxyribonucleoside diphosphate + Tryparedoxin disulfide <-> ribonucleoside diphosphate + Tryparedoxin in the intracellular. 2'-deoxyribonucleoside-diphosphate:tryparedoxin-disulfide 2'-oxidoreductase (EC 1.17.4.1), encoded by RnrS [Dwil_GK22247] or RnrL [Dwil_GK23355].
- H(+) + 5'-S-methyl-5'-thioadenosine + spermine(4+) <-> spermidine(3+) + S-adenosylmethioninaminium in the intracellular. S-adenosylmethioninamine:spermidine 3-aminopropyltransferase (EC 2.5.1.16, 2.5.1.22), encoded by Sms [Dwil_GK12827] or SpdS [Dwil_GK10845].
- H(+) + spermidine(3+) + 5'-S-methyl-5'-thioadenosine <-> putrescine + S-adenosylmethioninaminium in the intracellular. S-adenosylmethioninamine:putrescine 3-aminopropyltransferase (EC 2.5.1.16), encoded by SpdS [Dwil_GK10845].
- H(+) + 5'-S-methyl-5'-thioadenosine + aminopropylcadaverine <-> S-adenosylmethioninaminium + cadaverine in the intracellular. S-adenosylmethioninamine:cadaverine 3-aminopropyltransferase (EC 2.5.1.16), encoded by SpdS [Dwil_GK10845].
- H(+) + L-ornithinium(1+) <-> putrescine + CO(2) in the intracellular. L-ornithine carboxy-lyase (putrescine-forming) (EC 4.1.1.17), encoded by LOC6640496 [Dwil_GK21743].
- H2O + R-S-Glutathione <-> H(+) + R-S-Cysteinylglycine + L-glutamate in the intracellular. (5-Glutamyl)-peptide:amino-acid 5-glutamyltransferase (EC 2.3.2.2), encoded by LOC6653020 [Dwil_GK15427] or LOC6644501 [Dwil_GK16403] or LOC6649045 [Dwil_GK24982].
- H2O + R-S-Cysteinylglycine <-> S-alkyl-L-cysteine + glycine in the intracellular. R04951 (EC 3.4.11.1, 3.4.11.2, 3.4.11.23, 3.4.13.-), encoded by superdeath [Dwil_GK11892] or LOC6651216 [Dwil_GK12888] or LOC6649796 [Dwil_GK22491] or Dip-B [Dwil_GK14202] or LOC6645324 [Dwil_GK13093] or LOC6645325 [Dwil_GK13104].
- H(+) + glutathione + ADP + phosphate <-> glycine + ATP + L-gamma-glutamyl-L-cysteinate(1-) in the intracellular. gamma-L-glutamyl-L-cysteine:glycine ligase (ADP-forming) (EC 6.3.2.3), encoded by LOC6644738 [Dwil_GK16117].
- H(+) + L-gamma-glutamyl-L-cysteinate(1-) + ADP + phosphate <-> ATP + L-cysteine zwitterion + L-glutamate in the intracellular. L-glutamate:L-cysteine gamma-ligase (ADP-forming) (EC 6.3.2.2), encoded by Gclm [Dwil_GK11954] or Gclc [Dwil_GK25641].
- H2O + L-cysteinylglycine <-> glycine + L-cysteine zwitterion in the intracellular. L-cysteinylglycine dipeptidase (EC 3.4.11.1, 3.4.11.2, 3.4.11.23, 3.4.13.-, 3.4.13.18, 3.4.13.3), encoded by superdeath [Dwil_GK11892] or LOC6651216 [Dwil_GK12888] or LOC6649796 [Dwil_GK22491] or Dip-B [Dwil_GK14202] or LOC6645324 [Dwil_GK13093] or LOC6645325 [Dwil_GK13104].
- H2O + glutathione <-> L-cysteinylglycine + L-glutamate in the intracellular. glutathione gamma-glutamylaminopeptidase (EC 2.3.2.2, 3.4.11.4, 3.4.19.13), encoded by LOC6653020 [Dwil_GK15427] or LOC6644501 [Dwil_GK16403] or LOC6649045 [Dwil_GK24982].
- H(+) + an L-amino acid + glutathione <-> 5-L-glutamyl amino acid + L-cysteinylglycine in the intracellular. glutathione:L-amino-acid 5-glutamyltransferase (EC 2.3.2.2), encoded by LOC6653020 [Dwil_GK15427] or LOC6644501 [Dwil_GK16403] or LOC6649045 [Dwil_GK24982].
- 2 H2O + ATP + 5-oxo-L-prolinate <-> H(+) + ADP + L-glutamate + phosphate in the intracellular. 5-oxo-L-proline amidohydrolase (ATP-hydrolysing) (EC 3.5.2.9), encoded by LOC6639938 [Dwil_GK21431].
- hexyl group + R-S-Glutathione <-> glutathione + RX in the intracellular. RX:glutathione R-transferase (EC 2.5.1.18), encoded by LOC6647125 [Dwil_GK11202] or LOC6646974 [Dwil_GK11204] or LOC6646973 [Dwil_GK11205] or Dwil_GK11206 or Dwil_GK11874 or LOC6647128 [Dwil_GK11878] or GstD11 [Dwil_GK11879] or gfzf [Dwil_GK12738] or LOC6640733 [Dwil_GK15954] or GstE14 [Dwil_GK17977] or GstT3 [Dwil_GK19806] or LOC6645945 [Dwil_GK20355] or GstO1 [Dwil_GK20538] or GstE12 [Dwil_GK21654] or LOC6652301 [Dwil_GK22981] or LOC6652300 [Dwil_GK22982] or LOC6652299 [Dwil_GK22983] or GstE3 [Dwil_GK22984] or LOC6652296 [Dwil_GK22987] or LOC6652295 [Dwil_GK22988] or LOC6652292 [Dwil_GK22991] or GstE9 [Dwil_GK22992] or GstE11 [Dwil_GK23004] or GstE10 [Dwil_GK23233] or Mgstl [Dwil_GK25033] or GstT4 [Dwil_GK25235].
- hydrogen peroxide + 2 glutathione <-> glutathione disulfide(2-) + 2 H2O in the intracellular. glutathione:hydrogen-peroxide oxidoreductase (EC 1.11.1.9), encoded by LOC6638427 [Dwil_GK19311] or Gtpx [Dwil_GK20508].

Subsystem: Glutathione metabolism